Complex: Predicted complex CDCA7L-DIAPH2-S100A6-TRADD and others
Organism: Homo sapiens
Complex Portal accession: CPX-22229

Components:
DIAPH2 (Protein diaphanous homolog 2, UniProt O60879)
ZNF821 (Zinc finger protein 821, UniProt O75541)
S100A6 (Protein S100-A6, UniProt P06703)
TRADD (Tumor necrosis factor receptor type 1-associated DEATH domain protein, UniProt Q15628)
CDCA7L (Cell division cycle-associated 7-like protein, UniProt Q96GN5)

hu.MAP: huMAP3_13095.1
Evidence: machine learning method evidence used in automatic assertion (ECO:0008004)